B2M
Organism: Homo sapiens
Evidence: text mining, prediction, high-throughput screens or automatic expansion of pathway diagrams; not curated as such by hand
Identifier: P61769
Protein name: Beta-2-microglobulin

Text-mined or predicted regulation:
- MYB (Transcriptional activator Myb) induces transcription of B2M [GEREDB; PMID 2523411]
- MYC (Myc proto-oncogene protein) induces transcription of B2M [GEREDB; PMID 2523411]
- NFKB2 (Nuclear factor NF-kappa-B p100 subunit) induces transcription of B2M [GEREDB; PMID 2196446]
- STAT1 (Signal transducer and activator of transcription 1-alpha/beta) regulates transcription of B2M [ARACNe-GTEx, PAZAR, DoRothEA confidence D; PMID 17558387]
- TP53 (Cellular tumor antigen p53) induces transcription of B2M [GEREDB; PMID 2523411]
- Transcription factors without a cited paper, each regulates transcription of B2M: ATF2, BCL11A, SMAD5, STAT2, STAT5A, TEAD2, ZBED1, ZNF318 [ReMap, DoRothEA confidence D]; BCLAF1, POU2F2, TAF1, TBP [ENCODE-proximal]; CEBPA, CTCF, FOS, FOXA1, GATA2, HNF4A, TFAP2C [PAZAR, DoRothEA confidence D]; ETS1 [ARACNe-GTEx, PAZAR, DoRothEA confidence D]; RFX5 [ARACNe-GTEx, ENCODE-proximal, ReMap, DoRothEA confidence C]